L-histidine biosynthesis in Nocardioides aurantiacus

Class: Amino-acid biosynthesis. Proteins placed by automatic annotation (unreviewed entries).

Sub-pathway: L-histidine from 5-phospho-alpha-D-ribose 1-diphosphate
Step 1 of 9: ATP phosphoribosyltransferase (EC 2.4.2.17). Genes: hisG (EDD33_2090, A0A3N2CVH0)
  1-(5-phospho-beta-D-ribosyl)-ATP + diphosphate = 5-phospho-alpha-D-ribose 1-diphosphate + ATP [RHEA:18473]
Step 2 of 9: phosphoribosyl-ATP diphosphatase (EC 3.6.1.31). Genes: hisE (EDD33_2091, A0A3N2CUK7)
  1-(5-phospho-beta-D-ribosyl)-ATP + H2O = 1-(5-phospho-beta-D-ribosyl)-5'-AMP + diphosphate + H(+) [RHEA:22828]
Step 3 of 9: phosphoribosyl-AMP cyclohydrolase (EC 3.5.4.19); phosphoribosyl-ATP diphosphatase (EC 3.6.1.31). Genes: hisI (EDD33_2310, A0A3N2CVF3)
  1-(5-phospho-beta-D-ribosyl)-5'-AMP + H2O = 1-(5-phospho-beta-D-ribosyl)-5-[(5-phospho-beta-D-ribosylamino)methylideneamino]imidazole-4-carboxamide [RHEA:20049]
  1-(5-phospho-beta-D-ribosyl)-ATP + H2O = 1-(5-phospho-beta-D-ribosyl)-5'-AMP + diphosphate + H(+) [RHEA:22828]
Step 4 of 9: 1-(5-phosphoribosyl)-5-[(5-phosphoribosylamino)methylideneamino]imidazole-4-carboxamide isomerase (EC 5.3.1.16). Genes: hisA (EDD33_2889, A0A3N2CX53)
  1-(5-phospho-beta-D-ribosyl)-5-[(5-phospho-beta-D-ribosylamino)methylideneamino]imidazole-4-carboxamide = 5-[(5-phospho-1-deoxy-D-ribulos-1-ylimino)methylamino]-1-(5-phospho-beta-D-ribosyl)imidazole-4-carboxamide [RHEA:15469]
Step 5 of 9: imidazole glycerol-phosphate synthase (EC 4.3.2.10). Genes: hisF (EDD33_2888, A0A3N2CWT4)
  5-[(5-phospho-1-deoxy-D-ribulos-1-ylimino)methylamino]-1-(5-phospho-beta-D-ribosyl)imidazole-4-carboxamide + L-glutamine = D-erythro-1-(imidazol-4-yl)glycerol 3-phosphate + 5-amino-1-(5-phospho-beta-D-ribosyl)imidazole-4-carboxamide + L-glutamate + H(+) [RHEA:24793]
Step 5 of 9: imidazole glycerol-phosphate synthase (EC 4.3.2.10); glutaminase (EC 3.5.1.2). Genes: hisH (EDD33_2890, A0A3N2CWY3)
  5-[(5-phospho-1-deoxy-D-ribulos-1-ylimino)methylamino]-1-(5-phospho-beta-D-ribosyl)imidazole-4-carboxamide + L-glutamine = D-erythro-1-(imidazol-4-yl)glycerol 3-phosphate + 5-amino-1-(5-phospho-beta-D-ribosyl)imidazole-4-carboxamide + L-glutamate + H(+) [RHEA:24793]
  L-glutamine + H2O = L-glutamate + NH4(+) [RHEA:15889]
Step 6 of 9: imidazoleglycerol-phosphate dehydratase (EC 4.2.1.19). Genes: hisB (EDD33_2891, A0A3N2CWU2)
  D-erythro-1-(imidazol-4-yl)glycerol 3-phosphate = 3-(imidazol-4-yl)-2-oxopropyl phosphate + H2O [RHEA:11040]
Step 7 of 9: histidinol-phosphate transaminase (EC 2.6.1.9). Genes: hisC (EDD33_2892, A0A3N2CWW1)
  L-histidinol phosphate + 2-oxoglutarate = 3-(imidazol-4-yl)-2-oxopropyl phosphate + L-glutamate [RHEA:23744]
Step 8 of 9: histidinol-phosphatase (EC 3.1.3.15). Genes: EDD33_0631 (A0A3N2CQJ2), EDD33_1802 (A0A3N2CTV5)
  L-histidinol phosphate + H2O = L-histidinol + phosphate [RHEA:14465]
Step 9 of 9: histidinol dehydrogenase (EC 1.1.1.23). Genes: hisD (EDD33_2893, A0A3N2CWT6)
  L-histidinol + 2 NAD(+) + H2O = L-histidine + 2 NADH + 3 H(+) [RHEA:20641]
